Organism: Anthoceros agrestis
Source: MapMan bin assignment (PLAZA 5.0)

Genes assigned to this bin (1):
- AagrBONN_evm.TU.Sc2ySwM_344.4490

MapMan bin: Multi-process regulation > UPR (Unfolded Protein Response) signalling > S1P/S2P-bZIP17/28 pathway > transcription factor protease (S1P)
Identifier: 27.11.2.1
Parent bin: Multi-process regulation > UPR (Unfolded Protein Response) signalling > S1P/S2P-bZIP17/28 pathway
